Pathway: Fatty acid biosynthesis - Streptomyces griseoaurantiacus
KEGG pathway sgrs00061
Organism: Streptomyces griseoaurantiacus (Prokaryotes > Bacteria > Actinomycetota > Streptomyces)
Genes are placed on KEGG's reference pathway by orthology. The organism may not use every step.
Only part of this genome's gene assignments is listed here.
Class: Metabolism > Lipid metabolism

Reactions
Acetoacetyl-[acp] <=> (3R)-3-Hydroxybutanoyl-[acyl-carrier protein]. (3R)-3-Hydroxybutanoyl-[acyl-carrier protein] + NADP+ <=> Acetoacetyl-[acp] + NADPH + H+ (R04533, EC 1.1.1.100). Catalysed by 3-oxoacyl-[acyl-carrier protein] reductase: V9K83_25540.
3-Oxohexanoyl-[acp] <=> (3R)-3-Hydroxyhexanoyl-[acyl-carrier protein]. (3R)-3-Hydroxyhexanoyl-[acyl-carrier protein] + NADP+ <=> 3-Oxohexanoyl-[acp] + NADPH + H+ (R04953, EC 1.1.1.100). Catalysed by 3-oxoacyl-[acyl-carrier protein] reductase: V9K83_25540.
3-Oxooctanoyl-[acp] <=> (3R)-3-Hydroxyoctanoyl-[acyl-carrier protein]. (3R)-3-Hydroxyoctanoyl-[acyl-carrier protein] + NADP+ <=> 3-Oxooctanoyl-[acp] + NADPH + H+ (R04536, EC 1.1.1.100). Catalysed by 3-oxoacyl-[acyl-carrier protein] reductase: V9K83_25540.
3-Oxodecanoyl-[acp] <=> (3R)-3-Hydroxydecanoyl-[acyl-carrier protein]. (3R)-3-Hydroxydecanoyl-[acyl-carrier protein] + NADP+ <=> 3-Oxodecanoyl-[acp] + NADPH (R04534, EC 1.1.1.100). Catalysed by 3-oxoacyl-[acyl-carrier protein] reductase: V9K83_25540.
3-Oxododecanoyl-[acp] <=> (3R)-3-Hydroxydodecanoyl-[acyl-carrier protein]. (3R)-3-Hydroxydodecanoyl-[acyl-carrier protein] + NADP+ <=> 3-Oxododecanoyl-[acp] + NADPH + H+ (R04964, EC 1.1.1.100). Catalysed by 3-oxoacyl-[acyl-carrier protein] reductase: V9K83_25540.
3-Oxotetradecanoyl-[acp] <=> (3R)-3-Hydroxytetradecanoyl-[acyl-carrier protein]. (3R)-3-Hydroxytetradecanoyl-[acyl-carrier protein] + NADP+ <=> 3-Oxotetradecanoyl-[acp] + NADPH + H+ (R04566, EC 1.1.1.100). Catalysed by 3-oxoacyl-[acyl-carrier protein] reductase: V9K83_25540.
3-Oxohexadecanoyl-[acp] <=> (3R)-3-Hydroxypalmitoyl-[acyl-carrier protein]. (3R)-3-Hydroxypalmitoyl-[acyl-carrier protein] + NADP+ <=> 3-Oxohexadecanoyl-[acp] + NADPH + H+ (R04543, EC 1.1.1.100). Catalysed by 3-oxoacyl-[acyl-carrier protein] reductase: V9K83_25540.
3-Oxoacyl-[acyl-carrier protein] <=> (3R)-3-Hydroxyacyl-[acyl-carrier protein]. (3R)-3-Hydroxyacyl-[acyl-carrier protein] + NADP+ <=> 3-Oxoacyl-[acyl-carrier protein] + NADPH + H+ (R02767, EC 1.1.1.100). Catalysed by 3-oxoacyl-[acyl-carrier protein] reductase: V9K83_25540.
3-Oxostearoyl-[acp] <=> (3R)-3-Hydroxyoctadecanoyl-[acyl-carrier protein]. 3-Oxostearoyl-[acp] + NADPH + H+ <=> (3R)-3-Hydroxyoctadecanoyl-[acyl-carrier protein] + NADP+ (R07763, EC 1.1.1.100). Catalysed by 3-oxoacyl-[acyl-carrier protein] reductase: V9K83_25540.
